Organism: Trochodendron aralioides
Source: MapMan bin assignment (PLAZA 5.0)

Genes assigned to this bin (6):
TAR374G1082, TAR633G2427, TAR636G1635, TAR622G0546, TAR633G0028, TAR636G0726

MapMan bin: Lipid metabolism > lipid droplet-associated activities > associated factor (LDAP)
Identifier: 5.9.5
Parent bin: Lipid metabolism > lipid droplet-associated activities
